Ubiquinone biosynthesis in Massilia glaciei

Class: Cofactor biosynthesis. Proteins placed by automatic annotation (unreviewed entries).

Member: chorismate lyase (EC 4.1.3.40). Genes: ubiC (C7C56_002625, A0A2U2I6L2)
  chorismate = 4-hydroxybenzoate + pyruvate [RHEA:16505]
Member: 4-hydroxybenzoate polyprenyltransferase (EC 2.5.1.39). Genes: ubiA (C7C56_013490, A0A2U2HK79)
  all-trans-octaprenyl diphosphate + 4-hydroxybenzoate = 4-hydroxy-3-(all-trans-octaprenyl)benzoate + diphosphate [RHEA:27782]
Member: 2-methoxy-6-polyprenyl-1,4-benzoquinol methylase (EC 2.1.1.201); demethylmenaquinone methyltransferase (EC 2.1.1.163). Genes: ubiE (C7C56_005445, A0A2U2I4P2)
  a 2-methoxy-6-(all-trans-polyprenyl)benzene-1,4-diol + S-adenosyl-L-methionine = a 5-methoxy-2-methyl-3-(all-trans-polyprenyl)benzene-1,4-diol + S-adenosyl-L-homocysteine + H(+) [RHEA:28286]
  a 2-demethylmenaquinol + S-adenosyl-L-methionine = a menaquinol + S-adenosyl-L-homocysteine + H(+) [RHEA:42640]
Member: 3-demethylubiquinol 3-O-methyltransferase (EC 2.1.1.64); 2-polyprenyl-6-hydroxyphenol methylase (EC 2.1.1.222). Genes: ubiG (C7C56_006520, A0A2U2I465)
  a 3-demethylubiquinol + S-adenosyl-L-methionine = a ubiquinol + S-adenosyl-L-homocysteine + H(+) [RHEA:44380]
  a 3-(all-trans-polyprenyl)benzene-1,2-diol + S-adenosyl-L-methionine = a 2-methoxy-6-(all-trans-polyprenyl)phenol + S-adenosyl-L-homocysteine + H(+) [RHEA:31411]
Member: 3-demethoxyubiquinol 3-hydroxylase (EC 1.14.99.60). Genes: coq7 (C7C56_007550, A0A2U2HNW4)
  a 5-methoxy-2-methyl-3-(all-trans-polyprenyl)benzene-1,4-diol + AH2 + O2 = a 3-demethylubiquinol + A + H2O [RHEA:50908]
Other members. Genes: ubiV (C7C56_016815, A0A2U2HI81), ubiU (C7C56_016820, A0A2U2HI91), ubiT (C7C56_016810, A0A2U2HI92), ubiK (C7C56_015925, A0A2U2HIN5), C7C56_009840 (A0A2U2HMP2), C7C56_008365 (A0A2U2HNP1), ubiJ (C7C56_005455, A0A2U2I4E6), ubiB (C7C56_005460, A0A2U2I4X7)
